Organism: Micromonospora echinaurantiaca. Proteins placed by automatic annotation (unreviewed entries).

Sub-pathway: L-alanine and anthranilate from L-kynurenine
Step 1 of 1: kynureninase (EC 3.7.1.3). Genes: kynU (GA0070609_0548, A0A1C5GWT8)
  L-kynurenine + H2O = anthranilate + L-alanine + H(+) [RHEA:16813]
  3-hydroxy-L-kynurenine + H2O = 3-hydroxyanthranilate + L-alanine + H(+) [RHEA:25143]

Pathway: L-kynurenine degradation (amino-acid degradation) in Micromonospora echinaurantiaca.
